A KEGG organism pathway
Organism: Shewanella inventionis (Prokaryotes > Bacteria > other Gammaproteobacteria > Shewanella)
Derived from the reference map by orthology, which does not show that the pathway is active here.

Genes
rnc (K8B83_18175): ribonuclease III [K03685; EC 3.1.26.3]
orn (K8B83_05680): oligoribonuclease [K13288; EC 3.1.-.-]
orn (K8B83_14795): oligoribonuclease [K13288; EC 3.1.-.-]
K8B83_12190: serine protein kinase RIO [K07178; EC 2.7.11.1]

Name of this pathway: Ribosome biogenesis in eukaryotes - Shewanella inventionis
KEGG pathway sinv03008
Class: Genetic Information Processing > Translation

Ribosomes are the cellular factories responsible for making proteins. In eukaryotes, ribosome biogenesis involves the production and correct assembly of four rRNAs and about 80 ribosomal proteins. It requires hundreds of factors not present in the mature particle. In the absence of these proteins, ribosome biogenesis is stalled and cell growth is terminated even under optimal growth conditions. The primary pre-rRNA transcript is assembled into the 90S pre-ribosome, which contains both 40S and 60S assembly factors. Within this complex, the pre-rRNA is cleaved. pre-60S ribosomes are subjected to several sequential processing steps in the nucleoplasm involving numerous assembly intermediates before it is exported to the cytoplasm and matured into the 60S ribosomal subunit. The pre-40S ribosome is matured to the small ribosomal subunit in the cytoplasm by cleavage.
